A KEGG organism pathway
Organism: Marinilactibacillus sp. 15R (Prokaryotes > Bacteria > Bacilli > Marinilactibacillus)
Projected from a reference pathway through KEGG orthologs, so not all of it need apply to this organism.

[Reactions]
- 5-Oxopentanoate <=> Glutarate. 5-Oxopentanoate + NAD+ + H2O <=> Glutarate + NADH + H+ (R02401, EC 1.2.1.20). Catalysed by succinate-semialdehyde dehydrogenase / glutarate-semialdehyde dehydrogenase: BKP56_03310.
- Acetoacetyl-CoA => Acetyl-CoA. 2 Acetyl-CoA <=> CoA + Acetoacetyl-CoA (R00238, EC 2.3.1.9). Catalysed by acetyl-CoA C-acetyltransferase: BKP56_03625.
- Enzyme N6-(dihydrolipoyl)lysine => Enzyme N6-(lipoyl)lysine. Enzyme N6-(dihydrolipoyl)lysine + NAD+ <=> Enzyme N6-(lipoyl)lysine + NADH + H+ (R07618, EC 1.8.1.4). Catalysed by dihydrolipoyl dehydrogenase: BKP56_03345, BKP56_08115.
- D-Lysine <=> 6-Amino-2-oxohexanoate. D-Lysine + 2-Oxo acid <=> 6-Amino-2-oxohexanoate + D-Amino acid (R02851, EC 2.6.1.21). Catalysed by D-alanine transaminase: BKP56_07425.
- 4-Trimethylammoniobutanal => 4-Trimethylammoniobutanoate. 4-Trimethylammoniobutanal + NAD+ + H2O <=> 4-Trimethylammoniobutanoate + NADH + H+ (R03283, EC 1.2.1.3). Catalysed by aldehyde dehydrogenase (NAD+): BKP56_01095, BKP56_03800.

This pathway is Lysine degradation - Marinilactibacillus sp. 15R.
KEGG pathway marr00310
Class: Metabolism > Amino acid metabolism
